A KEGG organism pathway
Organism: Kytococcus sedentarius (Prokaryotes > Bacteria > Actinomycetota > Kytococcus)
Genes are placed on KEGG's reference pathway by orthology. The organism may not use every step.
Only part of this genome's gene assignments is listed here.

Reactions:
- Malonyl-[acp] methyl ester => 3-Ketoglutaryl-[acp] methyl ester. Malonyl-[acp] methyl ester + Malonyl-[acyl-carrier protein] <=> 3-Ketoglutaryl-[acp] methyl ester + CO2 + Acyl-carrier protein (R10115, EC 2.3.1.179). Catalysed by 3-oxoacyl-[acyl-carrier-protein] synthase II: Ksed_12000.
- 3-Ketoglutaryl-[acp] methyl ester => 3-Hydroxyglutaryl-[acp] methyl ester. 3-Ketoglutaryl-[acp] methyl ester + NADPH + H+ <=> 3-Hydroxyglutaryl-[acp] methyl ester + NADP+ (R10116, EC 1.1.1.100). Catalysed by 3-oxoacyl-[acyl-carrier protein] reductase: Ksed_05260, Ksed_13500, Ksed_21240.
- Glutaryl-[acp] methyl ester => 3-Ketopimeloyl-[acp] methyl ester. Glutaryl-[acp] methyl ester + Malonyl-[acyl-carrier protein] <=> 3-Ketopimeloyl-[acp] methyl ester + CO2 + Acyl-carrier protein (R10119, EC 2.3.1.179). Catalysed by 3-oxoacyl-[acyl-carrier-protein] synthase II: Ksed_12000.
- 3-Ketopimeloyl-[acp] methyl ester => 3-Hydroxypimeloyl-[acp] methyl ester. 3-Ketopimeloyl-[acp] methyl ester + NADPH + H+ <=> 3-Hydroxypimeloyl-[acp] methyl ester + NADP+ (R10120, EC 1.1.1.100). Catalysed by 3-oxoacyl-[acyl-carrier protein] reductase: Ksed_05260, Ksed_13500, Ksed_21240.
- Dethiobiotin => Biotin. Dethiobiotin + Sulfur donor + 2 S-Adenosyl-L-methionine + 2 e- + 2 H+ <=> Biotin + 2 L-Methionine + 2 5'-Deoxyadenosine (R01078, EC 2.8.1.6). Catalysed by biotin synthase: Ksed_26490.
- Biotin => Biotinyl-5'-AMP. ATP + Biotin <=> Diphosphate + Biotinyl-5'-AMP (R01074, EC 6.3.4.15). Catalysed by BirA family transcriptional regulator, biotin operon repressor / biotin---[acetyl-CoA-carboxylase] ligase: Ksed_08350.
- Biotinyl-5'-AMP => Holo-[carboxylase]. Biotinyl-5'-AMP + Apo-[carboxylase] <=> AMP + Holo-[carboxylase] (R05145, EC 6.3.4.15). Catalysed by BirA family transcriptional regulator, biotin operon repressor / biotin---[acetyl-CoA-carboxylase] ligase: Ksed_08350.

Name of this pathway: Biotin metabolism - Kytococcus sedentarius
KEGG pathway kse00780
Class: Metabolism > Metabolism of cofactors and vitamins
